Pathway: Base excision repair - Prodigiosinella confusarubida ATCC 39006
KEGG pathway serq03410
Organism: Prodigiosinella confusarubida ATCC 39006 (Prokaryotes > Bacteria > Enterobacteria > Prodigiosinella)
Projected from a reference pathway through KEGG orthologs, so not all of it need apply to this organism.
Class: Genetic Information Processing > Replication and repair

## Genes
* CWC46_13780: endonuclease III [K10773; EC 3.2.2.-, 4.2.99.18]
* CWC46_08780: uracil-DNA glycosylase [K03648; EC 3.2.2.27]
* CWC46_19720: adenine DNA glycosylase [K03575; EC 3.2.2.31]
* CWC46_01795: bifunctional DNA-formamidopyrimidine glycosylase/DNA-(apurinic or apyrimidinic site) lyase [K10563; EC 3.2.2.23, 4.2.99.18]
* CWC46_10925: DNA-3-methyladenine glycosylase 2 family protein [K01247; EC 3.2.2.21]
* CWC46_01515: DNA-3-methyladenine glycosylase I [K01246; EC 3.2.2.20]
* CWC46_22220: G/U mismatch-specific DNA glycosylase [K03649; EC 3.2.2.28]
* CWC46_14000: exodeoxyribonuclease III [K01142; EC 3.1.11.2]
* CWC46_16120: deoxyribonuclease IV [K01151; EC 3.1.21.2]
* CWC46_02205: DNA polymerase I [K02335; EC 2.7.7.7]
* CWC46_21715: single-stranded-DNA-specific exonuclease RecJ [K07462; EC 3.1.-.-]
* CWC46_02115: NAD-dependent DNA ligase LigB [K01972; EC 6.5.1.2]
* ligA (CWC46_07185): NAD-dependent DNA ligase LigA [K01972; EC 6.5.1.2]
